Polypeptide chain elongation in Trichodelitschia bisporula

Class: Protein biosynthesis. Proteins placed by automatic annotation (unreviewed entries).

Member. Genes: EJ06DRAFT_520693 (A0A6G1I0B9)
  ATP + H2O = ADP + phosphate + H(+) [RHEA:13065]
Other members. Genes: MEF1 (EJ06DRAFT_505818, A0A6G1I3E2)
